Organism: Vicingaceae bacterium, genome GCA_030584125.1 (Bacteroidota); 7 of 9 orthologous groups of one pathway present.

- NadB, Aspartate oxidase (COG0029; EC 1.4.3.16): QY303_00940 (WKZ75465.1, 519 aa)
- NadA, Quinolinate synthase (COG0379; EC 2.5.1.72): QY303_00945 (WKZ75466.1, 321 aa)
- NadC, Nicotinate-nucleotide pyrophosphorylase (COG0157; EC 2.4.2.19): QY303_03575 (WKZ75974.1, 277 aa)
- NadD, Nicotinate mononucleotide adenylyltransferase (COG1057; EC 2.7.7.18): QY303_03890 (WKZ76035.1, 196 aa)
- NadE, NAD+ synthase (COG0171; EC 6.3.1.5): QY303_11345 (WKZ74732.1, 539 aa)
- PncC, Nicotinamide mononucleotide deamidase (COG1546; EC 3.5.1.42): QY303_09215 (WKZ74320.1, 415 aa)
- NadR3, Ribosylnicotinamide kinase (COG3172; EC 2.7.1.22): QY303_06355 (WKZ76516.1, 172 aa)
Not found in this genome: PncB (COG1488), NadR (COG1056)

Pathway or system: NAD biosynthesis.
